AGORA2 Pantoea agglomerans 190: Transport, periplasmatic (part 2 of 2)
Organism: Pantoea agglomerans 190
369 reactions.
Reactions are grouped by the subsystem they have in other AGORA2 strains.

184. Glycyl-L-methionine transport via ABC system, periplasmatic (GLYMETabcpp)
   ATP [cytoplasm] + Glycyl-L-methionine [periplasm] + H2O [cytoplasm] → ADP [cytoplasm] + Glycyl-L-methionine [cytoplasm] + H+ [cytoplasm] + phosphate [cytoplasm]

185. Glycylphenylalanine diffusion extracellular to periplasm (GLYPHEtex)
   Glycylphenylalanine [extracellular] ⇌ Glycylphenylalanine [periplasm]

186. Glycyl-L-phenylalanine transport via ABC system, periplasmatic (GLYPHEabcpp)
   ATP [cytoplasm] + Glycylphenylalanine [periplasm] + H2O [cytoplasm] → ADP [cytoplasm] + Glycylphenylalanine [cytoplasm] + H+ [cytoplasm] + phosphate [cytoplasm]

187. Glycylproline diffusion extracellular to periplasm (GLYPROtex)
   Glycylproline [extracellular] ⇌ Glycylproline [periplasm]

188. Glycyl-L-proline transport via ABC system, periplasmatic (GLYPROabcpp)
   ATP [cytoplasm] + Glycylproline [periplasm] + H2O [cytoplasm] → ADP [cytoplasm] + Glycylproline [cytoplasm] + H+ [cytoplasm] + phosphate [cytoplasm]

189. Glycyl-L-tyrosine diffusion extracellular to periplasm (GLYTYRtex)
   Glycyl-L-tyrosine [extracellular] ⇌ Glycyl-L-tyrosine [periplasm]

190. Glycyl-L-tyrosine transport via ABC system, periplasmatic (GLYTYRabcpp)
   ATP [cytoplasm] + Glycyl-L-tyrosine [periplasm] + H2O [cytoplasm] → ADP [cytoplasm] + Glycyl-L-tyrosine [cytoplasm] + H+ [cytoplasm] + phosphate [cytoplasm]

191. Glycine diffusion extracellular to periplasm (GLYtex)
   Glycine [extracellular] ⇌ Glycine [periplasm]

192. Glycine Reversible Transport via Proton Symport, periplasmatic (GLYt2rpp)
   Glycine [periplasm] + H+ [periplasm] ⇌ Glycine [cytoplasm] + H+ [cytoplasm]

193. Guanosine diffusion extracellular to periplasm (GSNtex)
   Guanosine [extracellular] ⇌ Guanosine [periplasm]

194. Guanosine Transport in via Proton Symport Reversible, periplasmatic (GSNt2rpp)
   Guanosine [periplasm] + H+ [periplasm] ⇌ Guanosine [cytoplasm] + H+ [cytoplasm]

195. Water diffusion extracellular to periplasm (H2Otex)
   H2O [extracellular] ⇌ H2O [periplasm]

196. H2O Transport via Diffusion, periplasmatic (H2Otpp)
   H2O [periplasm] ⇌ H2O [cytoplasm]

197. Hexadecanoate (n-C16:0) diffusion extracellular to periplasm (HDCAtex)
   Hexadecanoate (n-C16:0) [extracellular] ⇌ Hexadecanoate (n-C16:0) [periplasm]

198. Hexadecanoate transport via proton symport, periplasmatic (HDCAt2pp)
   H+ [periplasm] + Hexadecanoate (n-C16:0) [periplasm] → H+ [cytoplasm] + Hexadecanoate (n-C16:0) [cytoplasm]

199. hexanesulfonate diffusion extracellular to periplasm (HEXStex)
   hexanesulfonate [extracellular] ⇌ hexanesulfonate [periplasm]

200. hexanesulfonate transport via ABC system, periplasmatic (HEXSabcpp)
   ATP [cytoplasm] + H2O [cytoplasm] + hexanesulfonate [periplasm] → ADP [cytoplasm] + H+ [cytoplasm] + hexanesulfonate [cytoplasm] + phosphate [cytoplasm]

201. Mercury (Hg+2) ABC transporter, periplasmatic (HG2abcpp)
   ATP [cytoplasm] + H2O [cytoplasm] + Hg2+ [cytoplasm] → ADP [cytoplasm] + H+ [cytoplasm] + Hg2+ [periplasm] + phosphate [cytoplasm]

202. Hg2+ diffusion extracellular to periplasm (HG2tex)
   Hg2+ [extracellular] ⇌ Hg2+ [periplasm]

203. L-histidine diffusion extracellular to periplasm (HIS_Ltex)
   L-histidine [extracellular] ⇌ L-histidine [periplasm]

204. L-histidine transport via ABC system, periplasmatic (HISabcpp), EC 3.6.3.21
   ATP [cytoplasm] + H2O [cytoplasm] + L-histidine [periplasm] → ADP [cytoplasm] + H+ [cytoplasm] + L-histidine [cytoplasm] + phosphate [cytoplasm]

205. Hypoxanthine diffusion extracellular to periplasm (HXANtex)
   Hypoxanthine [extracellular] ⇌ Hypoxanthine [periplasm]

206. Hypoxanthine transport irreversible, periplasmatic (HYXNtipp)
   Hypoxanthine [periplasm] → Hypoxanthine [cytoplasm]

207. proton diffusion extracellular to periplasm (Htex)
   H+ [extracellular] ⇌ H+ [periplasm]

208. L-isoleucine diffusion extracellular to periplasm (ILE_Ltex)
   L-isoleucine [extracellular] ⇌ L-isoleucine [periplasm]

209. L-isoleucine transport via ABC system, periplasmatic (ILEabcpp)
   ATP [cytoplasm] + H2O [cytoplasm] + L-isoleucine [periplasm] → ADP [cytoplasm] + H+ [cytoplasm] + L-isoleucine [cytoplasm] + phosphate [cytoplasm]

210. L-isoleucine reversible transport via proton symport, periplasmatic (ILEt2rpp)
   H+ [periplasm] + L-isoleucine [periplasm] ⇌ H+ [cytoplasm] + L-isoleucine [cytoplasm]

211. myo-inositol diffusion extracellular to periplasm (INOSTtex)
   myo-inositol [extracellular] ⇌ myo-inositol [periplasm]

212. Transport of Inositol via Proton Symport, periplasmatic (INSTt2rpp)
   H+ [periplasm] + myo-inositol [periplasm] ⇌ H+ [cytoplasm] + myo-inositol [cytoplasm]

213. Inosine diffusion extracellular to periplasm (INStex)
   Inosine [extracellular] ⇌ Inosine [periplasm]

214. Inosine Transport in via Proton Symport, Reversible, periplasmatic (INSt2pp)
   H+ [periplasm] + Inosine [periplasm] ⇌ H+ [cytoplasm] + Inosine [cytoplasm]

215. Isethionic acid diffusion extracellular to periplasm (ISETACtex)
   Isethionic acid [extracellular] ⇌ Isethionic acid [periplasm]

216. isethionate transport via ABC system, periplasmatic (ISETACabcpp)
   ATP [cytoplasm] + H2O [cytoplasm] + Isethionic acid [periplasm] → ADP [cytoplasm] + H+ [cytoplasm] + Isethionic acid [cytoplasm] + phosphate [cytoplasm]

217. potassium diffusion extracellular to periplasm (Ktex)
   potassium [extracellular] ⇌ potassium [periplasm]

218. potassium transport via uniport reversible (facilitated diffusion), periplasmatic (Kt1rpp)
   potassium [periplasm] ⇌ potassium [cytoplasm]

219. potassium proton antiporter irreversible, periplasmatic (Kt3pp)
   H+ [periplasm] + potassium [cytoplasm] → H+ [cytoplasm] + potassium [periplasm]

220. D-lactate diffusion extracellular to periplasm (LAC_Dtex)
   D-lactate [extracellular] ⇌ D-lactate [periplasm]

221. D-Lactate Transport via Proton Symport, periplasmatic (D_LACt2pp)
   H+ [periplasm] + D-lactate [periplasm] ⇌ H+ [cytoplasm] + D-lactate [cytoplasm]

222. L-lactate diffusion extracellular to periplasm (LAC_Ltex)
   L-lactate [extracellular] ⇌ L-lactate [periplasm]

223. L-Lactate Reversible Transport via Proton Symport, periplasmatic (L_LACt2rpp)
   H+ [periplasm] + L-lactate [periplasm] ⇌ H+ [cytoplasm] + L-lactate [cytoplasm]

224. L-cysteate(1-) diffusion extracellular to periplasm (LCYSTtex)
   L-cysteate(1-) [extracellular] ⇌ L-cysteate(1-) [periplasm]

225. L-cysteate transport via ABC system, periplasmatic (LCYSTabcpp)
   L-cysteate(1-) [periplasm] + ATP [cytoplasm] + H2O [cytoplasm] → L-cysteate(1-) [cytoplasm] + ADP [cytoplasm] + H+ [cytoplasm] + phosphate [cytoplasm]

226. L-leucine diffusion extracellular to periplasm (LEU_Ltex)
   L-leucine [extracellular] ⇌ L-leucine [periplasm]

227. L-leucine transport via ABC system, periplasmatic (LEUabcpp)
   ATP [cytoplasm] + H2O [cytoplasm] + L-leucine [periplasm] → ADP [cytoplasm] + H+ [cytoplasm] + L-leucine [cytoplasm] + phosphate [cytoplasm]

228. L-leucine reversible transport via proton symport, periplasmatic (LEUt2rpp)
   H+ [periplasm] + L-leucine [periplasm] ⇌ H+ [cytoplasm] + L-leucine [cytoplasm]

229. L-lysine diffusion extracellular to periplasm (LYS_Ltex)
   L-lysine [extracellular] ⇌ L-lysine [periplasm]

230. L-lysine transport via ABC system, periplasmatic (LYSabcpp), EC 3.6.3.21
   ATP [cytoplasm] + H2O [cytoplasm] + L-lysine [periplasm] → ADP [cytoplasm] + H+ [cytoplasm] + L-lysine [cytoplasm] + phosphate [cytoplasm]

231. L-lysine reversible transport via proton symport, periplasmatic (LYSt2rpp)
   H+ [periplasm] + L-lysine [periplasm] ⇌ H+ [cytoplasm] + L-lysine [cytoplasm]

232. L-lysine transport out via proton antiport (cytoplasm to extracellular), periplasmatic (LYSt3pp)
   H+ [periplasm] + L-lysine [cytoplasm] → H+ [cytoplasm] + L-lysine [periplasm]

233. Maltohexaose diffusion extracellular to periplasm (MALTHXtex)
   Maltohexaose [extracellular] ⇌ Maltohexaose [periplasm]

234. maltohexaose transport via ABC system, periplasmatic (MALTHXabcpp)
   ATP [cytoplasm] + H2O [cytoplasm] + Maltohexaose [periplasm] → ADP [cytoplasm] + H+ [cytoplasm] + Maltohexaose [cytoplasm] + phosphate [cytoplasm]

235. maltotriose diffusion extracellular to periplasm (MALTTRtex)
   maltotriose [extracellular] ⇌ maltotriose [periplasm]

236. Maltotriose transport via ABC system, periplasmatic (MALTTRabcpp), EC 3.6.3
   ATP [cytoplasm] + H2O [cytoplasm] + maltotriose [periplasm] → ADP [cytoplasm] + H+ [cytoplasm] + maltotriose [cytoplasm] + phosphate [cytoplasm]

237. Maltose diffusion extracellular to periplasm (MALTtex)
   Maltose [extracellular] ⇌ Maltose [periplasm]

238. maltose transport via ABC system, periplasmatic (MALTabcpp), EC 3.6.3.19
   ATP [cytoplasm] + H2O [cytoplasm] + Maltose [periplasm] → ADP [cytoplasm] + H+ [cytoplasm] + Maltose [cytoplasm] + phosphate [cytoplasm]

239. maltose transport via PEP:Pyr PTS, periplasmatic (MALTptspp)
   Maltose [periplasm] + Phosphoenolpyruvate [cytoplasm] → Maltose 6-phosphate [cytoplasm] + Pyruvate [cytoplasm]

240. (S)-malate(2-) diffusion extracellular to periplasm (MAL_Ltex)
   L-malate [extracellular] ⇌ L-malate [periplasm]

241. Malate transport via proton symport (2 H), periplasmatic (MALt2_2pp)
   2 H+ [periplasm] + L-malate [periplasm] → 2 H+ [cytoplasm] + L-malate [cytoplasm]

242. L-malate reversible transport via proton symport, periplasmatic (MALt2rpp)
   H+ [periplasm] + L-malate [periplasm] ⇌ H+ [cytoplasm] + L-malate [cytoplasm]

243. D-Mannose 6-phosphate diffusion extracellular to periplasm (MAN6Ptex)
   D-Mannose 6-phosphate [extracellular] ⇌ D-Mannose 6-phosphate [periplasm]

244. Mannose-6-phosphate transport via phosphate antiport, periplasmatic (MAN6Pt6_2pp)
   D-Mannose 6-phosphate [periplasm] + 2 phosphate [cytoplasm] → D-Mannose 6-phosphate [cytoplasm] + 2 phosphate [periplasm]

245. D-Mannose diffusion extracellular to periplasm (MANtex)
   D-Mannose [extracellular] ⇌ D-Mannose [periplasm]

246. mannose transport via ABC transporter, periplasmatic (MANabcpp)
   ATP [cytoplasm] + H2O [cytoplasm] + D-Mannose [periplasm] → ADP [cytoplasm] + H+ [cytoplasm] + D-Mannose [cytoplasm] + phosphate [cytoplasm]

247. D-mannose transport via PEP:Pyr PTS, periplasmatic (MANptspp)
   D-Mannose [periplasm] + Phosphoenolpyruvate [cytoplasm] → D-Mannose 6-phosphate [cytoplasm] + Pyruvate [cytoplasm]

248. L-methionyl-L-alanine diffusion extracellular to periplasm (METALAtex)
   L-methionyl-L-alanine [extracellular] ⇌ L-methionyl-L-alanine [periplasm]

249. L-methionyl-L-alanine transport via ABC system, periplasmatic (METALAabcpp)
   ATP [cytoplasm] + H2O [cytoplasm] + L-methionyl-L-alanine [periplasm] → ADP [cytoplasm] + H+ [cytoplasm] + L-methionyl-L-alanine [cytoplasm] + phosphate [cytoplasm]

250. L-methionine-R-sulfoxide diffusion extracellular to periplasm (METSOX_R_Ltex)
   L-methionine-R-sulfoxide [extracellular] ⇌ L-methionine-R-sulfoxide [periplasm]

251. L-methionine R-oxide transport via ABC system, periplasmatic (METSOX2abcpp)
   ATP [cytoplasm] + H2O [cytoplasm] + L-methionine-R-sulfoxide [periplasm] → ADP [cytoplasm] + H+ [cytoplasm] + L-methionine-R-sulfoxide [cytoplasm] + phosphate [cytoplasm]

252. L-Methionine Sulfoxide diffusion extracellular to periplasm (METSOX_S_Ltex)
   L-Methionine Sulfoxide [extracellular] ⇌ L-Methionine Sulfoxide [periplasm]

253. L-methionine S-oxide transport via ABC system, periplasmatic (METSOX1abcpp)
   ATP [cytoplasm] + H2O [cytoplasm] + L-Methionine Sulfoxide [periplasm] → ADP [cytoplasm] + H+ [cytoplasm] + L-Methionine Sulfoxide [cytoplasm] + phosphate [cytoplasm]

254. D-Methionine diffusion extracellular to periplasm (MET_Dtex)
   D-Methionine [extracellular] ⇌ D-Methionine [periplasm]

255. D-methionine transport via ABC system, periplasmatic (METDabcpp)
   ATP [cytoplasm] + H2O [cytoplasm] + D-Methionine [periplasm] → ADP [cytoplasm] + H+ [cytoplasm] + D-Methionine [cytoplasm] + phosphate [cytoplasm]

256. L-methionine diffusion extracellular to periplasm (MET_Ltex)
   L-methionine [extracellular] ⇌ L-methionine [periplasm]

257. L-methionine transport via ABC system, periplasmatic (METabcpp)
   ATP [cytoplasm] + H2O [cytoplasm] + L-methionine [periplasm] → ADP [cytoplasm] + H+ [cytoplasm] + L-methionine [cytoplasm] + phosphate [cytoplasm]

258. magnesium diffusion extracellular to periplasm (MG2tex)
   magnesium [extracellular] ⇌ magnesium [periplasm]

259. magnesium transport via ABC system, periplasmatic (MG2abcpp)
   ATP [cytoplasm] + H2O [cytoplasm] + magnesium [periplasm] → ADP [cytoplasm] + H+ [cytoplasm] + magnesium [cytoplasm] + phosphate [cytoplasm]

260. magnesium transport in/out via permease (no H+), periplasmatic (MGt5pp)
   magnesium [cytoplasm] ⇌ magnesium [periplasm]

261. Mn2+ diffusion extracellular to periplasm (MN2tex)
   Mn2+ [extracellular] ⇌ Mn2+ [periplasm]

262. manganese transport via ABC system, periplasmatic (MNabcpp)
   ATP [cytoplasm] + H2O [cytoplasm] + Mn2+ [periplasm] → ADP [cytoplasm] + H+ [cytoplasm] + Mn2+ [cytoplasm] + phosphate [cytoplasm]

263. manganese transport in via proton symport, periplasmatic (MNt2pp)
   H+ [periplasm] + Mn2+ [periplasm] → H+ [cytoplasm] + Mn2+ [cytoplasm]

264. D-Mannitol diffusion extracellular to periplasm (MNLtex)
   D-Mannitol [extracellular] ⇌ D-Mannitol [periplasm]

265. mannitol transport via PEP:Pyr PTS, periplasmatic (MNLptspp)
   D-Mannitol [periplasm] + Phosphoenolpyruvate [cytoplasm] → D-Mannitol 1-phosphate [cytoplasm] + Pyruvate [cytoplasm]

266. 3-(n-Morpholino)Propanesulfonic Acid diffusion extracellular to periplasm (MOPStex)
   3-(n-Morpholino)Propanesulfonic Acid [extracellular] ⇌ 3-(n-Morpholino)Propanesulfonic Acid [periplasm]

267. MOPS transport via ABC system, periplasmatic (MOPSabcpp)
   ATP [cytoplasm] + H2O [cytoplasm] + 3-(n-Morpholino)Propanesulfonic Acid [periplasm] → ADP [cytoplasm] + H+ [cytoplasm] + 3-(n-Morpholino)Propanesulfonic Acid [cytoplasm] + phosphate [cytoplasm]

268. Menaquinone 7 diffusion extracellular to periplasm (MQN7tex)
   Menaquinone 7 [extracellular] ⇌ Menaquinone 7 [periplasm]

269. Menaquinone secretion (menaquinone 7), periplasmatic (MK7tepp)
   Menaquinone 7 [periplasm] → Menaquinone 7 [cytoplasm]

270. methanesulfonate diffusion extracellular to periplasm (MSO3tex)
   methanesulfonate [extracellular] ⇌ methanesulfonate [periplasm]

271. methanesulfonate transport via ABC system (periplasm), periplasmatic (MSO3abcpp)
   ATP [cytoplasm] + H2O [cytoplasm] + methanesulfonate [periplasm] → ADP [cytoplasm] + H+ [cytoplasm] + methanesulfonate [cytoplasm] + phosphate [cytoplasm]

272. Sodium diffusion extracellular to periplasm (NA1tex)
   Sodium [extracellular] ⇌ Sodium [periplasm]

273. Sodium Proton Antiporter (H:Na Is 1:1), periplasmatic (NAt3_1pp)
   H+ [periplasm] + Sodium [cytoplasm] ⇌ H+ [cytoplasm] + Sodium [periplasm]

274. Transport of Ammonium ion, periplasmatic (NH4tbpp)
   Ammonium [periplasm] ⇌ Ammonium [cytoplasm]

275. Ammonium diffusion extracellular to periplasm (NH4tex)
   Ammonium [extracellular] ⇌ Ammonium [periplasm]

276. NMN diffusion extracellular to periplasm (NMNtex)
   NMN [extracellular] ⇌ NMN [periplasm]

277. NMN permease, periplasmatic (NMNPpp)
   NMN [periplasm] → NMN [cytoplasm]

278. Nitrite diffusion extracellular to periplasm (NO2tex)
   Nitrite [extracellular] ⇌ Nitrite [periplasm]

279. nitrite transport in via proton symport, reversible, periplasmatic (NO2t2rpp)
   H+ [periplasm] + Nitrite [periplasm] ⇌ H+ [cytoplasm] + Nitrite [cytoplasm]

280. Nitrate diffusion extracellular to periplasm (NO3tex)
   Nitrate [extracellular] ⇌ Nitrate [periplasm]

281. nitrate transport in via proton symport, periplasmatic (NO3t2pp)
   H+ [periplasm] + Nitrate [periplasm] → H+ [cytoplasm] + Nitrate [cytoplasm]

282. O2 transport in via diffusion, periplasmatic (O2t5ipp)
   O2 [periplasm] → O2 [cytoplasm]

283. O2 diffusion extracellular to periplasm (O2tex)
   O2 [extracellular] ⇌ O2 [periplasm]

284. octadecanoate (n-C18:0) diffusion extracellular to periplasm (OCDCAtex)
   octadecanoate (n-C18:0) [extracellular] ⇌ octadecanoate (n-C18:0) [periplasm]

285. Octadecanoate transport via proton symport, periplasmatic (OCDCAt2pp)
   H+ [periplasm] + octadecanoate (n-C18:0) [periplasm] → H+ [cytoplasm] + octadecanoate (n-C18:0) [cytoplasm]

286. Oxalate secretion by diffusion, periplasmatic (OXAtepp)
   oxalate(2-) [cytoplasm] → oxalate(2-) [periplasm]

287. oxalate(2-) diffusion extracellular to periplasm (OXAtex)
   oxalate(2-) [extracellular] ⇌ oxalate(2-) [periplasm]

288. Lead diffusion extracellular to periplasm (PBtex)
   Lead [extracellular] ⇌ Lead [periplasm]

289. Lead (Pb+2) ABC transporter, periplasmatic (PBtpp)
   ATP [cytoplasm] + H2O [cytoplasm] + Lead [cytoplasm] → ADP [cytoplasm] + H+ [cytoplasm] + Lead [periplasm] + phosphate [cytoplasm]

290. Protoheme diffusion extracellular to periplasm (PHEMEtex)
   Protoheme [extracellular] ⇌ Protoheme [periplasm]

291. Heme transport via ABC system, periplasmatic (HEMEtipp)
   ATP [cytoplasm] + H2O [cytoplasm] + Protoheme [periplasm] → ADP [cytoplasm] + H+ [cytoplasm] + Protoheme [cytoplasm] + phosphate [cytoplasm]

292. L-phenylalanine diffusion extracellular to periplasm (PHE_Ltex)
   L-phenylalanine [extracellular] ⇌ L-phenylalanine [periplasm]

293. L-phenylalanine reversible transport via proton symport, periplasmatic (PHEt2rpp)
   H+ [periplasm] + L-phenylalanine [periplasm] ⇌ H+ [cytoplasm] + L-phenylalanine [cytoplasm]

294. phosphate transport via ABC system, periplasmatic (PIabcpp)
   ATP [cytoplasm] + H2O [cytoplasm] + phosphate [periplasm] → ADP [cytoplasm] + H+ [cytoplasm] + 2 phosphate [cytoplasm]

295. PIt6b irreversible, periplasmatic (PIt6bipp)
   H+ [periplasm] + phosphate [periplasm] → H+ [cytoplasm] + phosphate [cytoplasm]

296. PIt7ir, periplasmatic (PIt7irpp)
   3 Sodium [periplasm] + phosphate [periplasm] → 3 Sodium [cytoplasm] + phosphate [cytoplasm]

297. hydrogenphosphate diffusion extracellular to periplasm (PItex)
   phosphate [extracellular] ⇌ phosphate [periplasm]

298. (R)-Pantothenate diffusion extracellular to periplasm (PNTO_Rtex)
   (R)-Pantothenate [extracellular] ⇌ (R)-Pantothenate [periplasm]

299. Pantothenate sodium symporter, periplasmatic (PNTOt4pp)
   Sodium [periplasm] + (R)-Pantothenate [periplasm] → Sodium [cytoplasm] + (R)-Pantothenate [cytoplasm]

300. Diphosphate export via proton symport, periplasmatic (PPIt2epp)
   H+ [cytoplasm] + Diphosphate [cytoplasm] → H+ [periplasm] + Diphosphate [periplasm]

301. Diphosphate diffusion extracellular to periplasm (PPItex)
   Diphosphate [extracellular] ⇌ Diphosphate [periplasm]

302. Phenylpropanoate diffusion extracellular to periplasm (PPPNtex)
   Phenylpropanoate [extracellular] ⇌ Phenylpropanoate [periplasm]

303. 3-phenylpropionate transport via proton symport, reversible, periplasmatic (PPPNt2rpp)
   H+ [periplasm] + Phenylpropanoate [periplasm] ⇌ H+ [cytoplasm] + Phenylpropanoate [cytoplasm]

304. L-proline diffusion extracellular to periplasm (PRO_Ltex)
   L-proline [extracellular] ⇌ L-proline [periplasm]

305. Transport of Proline via Pat4, periplasmatic (PROPAT4tepp)
   L-proline [periplasm] ⇌ L-proline [cytoplasm]

306. L-proline transport via ABC system, periplasmatic (PROabcpp)
   ATP [cytoplasm] + H2O [cytoplasm] + L-proline [periplasm] → ADP [cytoplasm] + H+ [cytoplasm] + phosphate [cytoplasm] + L-proline [cytoplasm]

307. L proline transport in via proton symport, periplasmatic (PROt2pp)
   H+ [periplasm] + L-proline [periplasm] → H+ [cytoplasm] + L-proline [cytoplasm]

308. Na+/Proline-L Symporter, periplasmatic (PROt4pp)
   Sodium [periplasm] + L-proline [periplasm] → Sodium [cytoplasm] + L-proline [cytoplasm]

309. Putrescine diffusion extracellular to periplasm (PTRCtex)
   Putrescine [extracellular] ⇌ Putrescine [periplasm]

310. Putrescine-ABC transport, periplasmatic (PTRCabcpp), EC 3.6.3.31
   ATP [cytoplasm] + H2O [cytoplasm] + Putrescine [periplasm] → ADP [cytoplasm] + H+ [cytoplasm] + phosphate [cytoplasm] + Putrescine [cytoplasm]

311. D-ribose diffusion extracellular to periplasm (RIB_Dtex)
   D-ribose [extracellular] ⇌ D-ribose [periplasm]

312. D-ribose transport via ABC system, periplasmatic (RIBabcpp), EC 3.6.3.17
   ATP [cytoplasm] + H2O [cytoplasm] + D-ribose [periplasm] → ADP [cytoplasm] + H+ [cytoplasm] + phosphate [cytoplasm] + D-ribose [cytoplasm]

313. D-ribose transport out via ABC system, periplasmatic (RIBABCtepp)
   ATP [cytoplasm] + H2O [cytoplasm] + D-ribose [cytoplasm] → ADP [cytoplasm] + H+ [cytoplasm] + phosphate [cytoplasm] + D-ribose [periplasm]

314. L-Rhamnose diffusion extracellular to periplasm (RMNtex)
   L-Rhamnose [extracellular] ⇌ L-Rhamnose [periplasm]

315. L-rhamnose transport via proton symport, periplasmatic (RMNt2pp)
   H+ [periplasm] + L-Rhamnose [periplasm] ⇌ H+ [cytoplasm] + L-Rhamnose [cytoplasm]

316. Salicin diffusion extracellular to periplasm (SALCNtex)
   Salicin [extracellular] ⇌ Salicin [periplasm]

317. salicin transport via PEP:Pyr PTS, periplasmatic (SALCptspp)
   Phosphoenolpyruvate [cytoplasm] + Salicin [periplasm] → Pyruvate [cytoplasm] + Salicin 6-phosphate [cytoplasm]

318. D-glucitol diffusion extracellular to periplasm (SBT_Dtex)
   D-glucitol [extracellular] ⇌ D-glucitol [periplasm]

319. D sorbitol transport via PEPPyr PTS, periplasmatic (SBTptspp)
   Phosphoenolpyruvate [cytoplasm] + D-glucitol [periplasm] → Pyruvate [cytoplasm] + D-Sorbitol 6-phosphate [cytoplasm]

320. D-serine diffusion extracellular to periplasm (SER_Dtex)
   D-serine [extracellular] ⇌ D-serine [periplasm]

321. d_Serine transport via proton symport, periplasmatic (DSERt2rpp)
   H+ [periplasm] + D-serine [periplasm] ⇌ H+ [cytoplasm] + D-serine [cytoplasm]

322. L-serine diffusion extracellular to periplasm (SER_Ltex)
   L-serine [extracellular] ⇌ L-serine [periplasm]

323. L-serine reversible transport via proton symport, periplasmatic (SERt2rpp)
   H+ [periplasm] + L-serine [periplasm] ⇌ H+ [cytoplasm] + L-serine [cytoplasm]

324. Siroheme diffusion extracellular to periplasm (SHEMEtex)
   Siroheme [extracellular] ⇌ Siroheme [periplasm]

325. Siroheme transport via ABC system, periplasmatic (SHEMEabcpp)
   ATP [cytoplasm] + H2O [cytoplasm] + Siroheme [periplasm] → ADP [cytoplasm] + H+ [cytoplasm] + phosphate [cytoplasm] + Siroheme [cytoplasm]

326. sulfate diffusion extracellular to periplasm (SO4tex)
   sulfate [extracellular] ⇌ sulfate [periplasm]

327. sulfate transport in via proton symport, periplasmatic (SO4t2pp)
   H+ [periplasm] + sulfate [periplasm] ⇌ H+ [cytoplasm] + sulfate [cytoplasm]

328. sulfate transport via ABC system, periplasmatic (SULabcpp), EC 3.6.3.25
   ATP [cytoplasm] + H2O [cytoplasm] + sulfate [periplasm] → ADP [cytoplasm] + H+ [cytoplasm] + phosphate [cytoplasm] + sulfate [cytoplasm]

329. Spermidine diffusion extracellular to periplasm (SPMDtex)
   Spermidine [extracellular] ⇌ Spermidine [periplasm]

330. spermidine transport via ABC system, periplasmatic (SPMDabcpp), EC 3.6.3.31
   ATP [cytoplasm] + H2O [cytoplasm] + Spermidine [periplasm] → ADP [cytoplasm] + H+ [cytoplasm] + phosphate [cytoplasm] + Spermidine [cytoplasm]

331. Succinate diffusion extracellular to periplasm (SUCCtex)
   Succinate [extracellular] ⇌ Succinate [periplasm]

332. succinate transport via proton symport (2 H), periplasmatic (SUCCt2_2pp)
   2 H+ [periplasm] + Succinate [periplasm] → 2 H+ [cytoplasm] + Succinate [cytoplasm]

333. succinate transport via proton symport, periplasmatic (SUCCt2rpp)
   H+ [periplasm] + Succinate [periplasm] ⇌ H+ [cytoplasm] + Succinate [cytoplasm]

334. Succintate transport via proton symport (3 H), periplasmatic (SUCCt2_3pp)
   3 H+ [periplasm] + Succinate [periplasm] → 3 H+ [cytoplasm] + Succinate [cytoplasm]

335. Sucrose diffusion extracellular to periplasm (SUCRtex)
   Sucrose [extracellular] ⇌ Sucrose [periplasm]

336. sucrose transport via PEP:Pyr PTS, periplasmatic (SUCptspp)
   Phosphoenolpyruvate [cytoplasm] + Sucrose [periplasm] → Pyruvate [cytoplasm] + Sucrose 6-phosphate [cytoplasm]

337. sulfoacetate diffusion extracellular to periplasm (SULFACtex)
   sulfoacetate [extracellular] ⇌ sulfoacetate [periplasm]

338. sulfoacetate transport via ABC system, periplasmatic (SULFACabcpp)
   ATP [cytoplasm] + H2O [cytoplasm] + sulfoacetate [periplasm] → ADP [cytoplasm] + H+ [cytoplasm] + phosphate [cytoplasm] + sulfoacetate [cytoplasm]

339. Taurine diffusion extracellular to periplasm (TAURtex)
   Taurine [extracellular] ⇌ Taurine [periplasm]

340. taurine transport via ABC system, periplasmatic (TAURabcpp), EC 3.6.3.36
   ATP [cytoplasm] + H2O [cytoplasm] + Taurine [periplasm] → ADP [cytoplasm] + H+ [cytoplasm] + phosphate [cytoplasm] + Taurine [cytoplasm]

341. Thiamin diffusion extracellular to periplasm (THMtex)
   Thiamin [extracellular] ⇌ Thiamin [periplasm]

342. thiamine transport via ABC system, periplasmatic (THMabcpp)
   ATP [cytoplasm] + H2O [cytoplasm] + Thiamin [periplasm] → ADP [cytoplasm] + H+ [cytoplasm] + phosphate [cytoplasm] + Thiamin [cytoplasm]

343. Thiamine Transport in via Proton Antiport, periplasmatic (THMt3pp)
   H+ [cytoplasm] + Thiamin [periplasm] ⇌ H+ [periplasm] + Thiamin [cytoplasm]

344. Thymidine diffusion extracellular to periplasm (THYMDtex)
   Thymidine [extracellular] ⇌ Thymidine [periplasm]

345. Thymidine Transport in via Proton Symport Reversible, periplasmatic (THMDt2rpp)
   H+ [periplasm] + Thymidine [periplasm] ⇌ H+ [cytoplasm] + Thymidine [cytoplasm]

346. Trehalose diffusion extracellular to periplasm (TREtex)
   Trehalose [extracellular] ⇌ Trehalose [periplasm]

347. trehalose transport via PEP:Pyr PTS, periplasmatic (TREptspp), EC 2.7.1.69
   Phosphoenolpyruvate [cytoplasm] + Trehalose [periplasm] → Pyruvate [cytoplasm] + alpha,alpha-Trehalose 6-phosphate [cytoplasm]

348. L-tryptophan diffusion extracellular to periplasm (TRP_Ltex)
   L-tryptophan [extracellular] ⇌ L-tryptophan [periplasm]

349. L-tryptophan reversible transport via proton symport, periplasmatic (TRPt2rpp)
   H+ [periplasm] + L-tryptophan [periplasm] ⇌ H+ [cytoplasm] + L-tryptophan [cytoplasm]

350. thiosulfate(2-) diffusion extracellular to periplasm (TSULtex)
   thiosulfate(2-) [extracellular] ⇌ thiosulfate(2-) [periplasm]

351. thiosulfate transport via ABC system, periplasmatic (TSULabcpp), EC 3.6.3.25
   ATP [cytoplasm] + H2O [cytoplasm] + thiosulfate(2-) [periplasm] → ADP [cytoplasm] + H+ [cytoplasm] + phosphate [cytoplasm] + thiosulfate(2-) [cytoplasm]

352. tetradecanoate (n-C14:0) diffusion extracellular to periplasm (TTDCAtex)
   tetradecanoate (n-C14:0) [extracellular] ⇌ tetradecanoate (n-C14:0) [periplasm]

353. Tetradecanoate transport via proton symport, periplasmatic (TTDCAt2pp)
   H+ [periplasm] + tetradecanoate (n-C14:0) [periplasm] → H+ [cytoplasm] + tetradecanoate (n-C14:0) [cytoplasm]

354. L-tyrosine diffusion extracellular to periplasm (TYR_Ltex)
   L-tyrosine [extracellular] ⇌ L-tyrosine [periplasm]

355. L-tyrosine reversible transport via proton symport, periplasmatic (TYRt2rpp)
   H+ [periplasm] + L-tyrosine [periplasm] ⇌ H+ [cytoplasm] + L-tyrosine [cytoplasm]

356. uracil diffusion extracellular to periplasm (URAtex)
   uracil [extracellular] ⇌ uracil [periplasm]

357. uracil transport in via proton symport, periplasmatic (URAt2pp)
   H+ [periplasm] + uracil [periplasm] → H+ [cytoplasm] + uracil [cytoplasm]

358. Uridine diffusion extracellular to periplasm (URItex)
   Uridine [extracellular] ⇌ Uridine [periplasm]

359. Uridine Transport in via Proton Symport Reversible, periplasmatic (URIt2rpp)
   H+ [periplasm] + Uridine [periplasm] ⇌ H+ [cytoplasm] + Uridine [cytoplasm]

360. L-valine diffusion extracellular to periplasm (VAL_Ltex)
   L-valine [extracellular] ⇌ L-valine [periplasm]

361. L-valine transport via ABC system, periplasmatic (VALabcpp)
   ATP [cytoplasm] + H2O [cytoplasm] + L-valine [periplasm] → ADP [cytoplasm] + H+ [cytoplasm] + phosphate [cytoplasm] + L-valine [cytoplasm]

362. L-valine reversible transport via proton symport, periplasmatic (VALt2rpp)
   H+ [periplasm] + L-valine [periplasm] ⇌ H+ [cytoplasm] + L-valine [cytoplasm]

363. Xanthine diffusion extracellular to periplasm (XANtex)
   Xanthine [extracellular] ⇌ Xanthine [periplasm]

364. xanthine transport in via proton symport, periplasmatic (XANt2pp)
   H+ [periplasm] + Xanthine [periplasm] → H+ [cytoplasm] + Xanthine [cytoplasm]

365. aldehydo-D-xylose diffusion extracellular to periplasm (XYL_Dtex)
   aldehydo-D-xylose [extracellular] ⇌ aldehydo-D-xylose [periplasm]

366. D-xylose transport via ABC system, periplasmatic (XYLabcpp)
   ATP [cytoplasm] + H2O [cytoplasm] + aldehydo-D-xylose [periplasm] → ADP [cytoplasm] + H+ [cytoplasm] + phosphate [cytoplasm] + aldehydo-D-xylose [cytoplasm]

367. D-Xylose Reversible Transport, periplasmatic (XYLtpp)
   aldehydo-D-xylose [periplasm] ⇌ aldehydo-D-xylose [cytoplasm]

368. Zinc diffusion extracellular to periplasm (ZN2tex)
   Zinc [extracellular] ⇌ Zinc [periplasm]

369. zinc transport via ABC system, periplasmatic (ZNabcpp), EC 3.6.3.5
   ATP [cytoplasm] + H2O [cytoplasm] + Zinc [periplasm] → ADP [cytoplasm] + H+ [cytoplasm] + phosphate [cytoplasm] + Zinc [cytoplasm]